Gorai.005G245700 targets (part 2 of 2)
Gossypium raimondii, PlantRegMap

Method: promoter scan with the factor's binding motif, no further support

Genes with the motif in their promoter, continued:
Gorai.011G087500, Gorai.004G007100, Gorai.007G307600, Gorai.011G222500, Gorai.003G064400, Gorai.011G001000, Gorai.004G262000, Gorai.001G034700, Gorai.007G316800, Gorai.005G207500, Gorai.011G191300, Gorai.011G189600, Gorai.011G091900, Gorai.008G019300, Gorai.010G061000, Gorai.009G367900, Gorai.007G017100, Gorai.002G233800, Gorai.009G359700, Gorai.004G081000, Gorai.001G103400, Gorai.005G169800, Gorai.004G246800, Gorai.006G174000, Gorai.008G221900,
Gorai.008G129500, Gorai.005G187300, Gorai.010G095300, Gorai.013G044500, Gorai.009G353700, Gorai.005G201300, Gorai.001G204500, Gorai.001G092000, Gorai.007G073300, Gorai.003G167900, Gorai.002G202100, Gorai.008G293600, Gorai.013G258700, Gorai.002G179000, Gorai.013G143600, Gorai.007G240800, Gorai.004G052100, Gorai.009G152800, Gorai.011G245000, Gorai.001G015100, Gorai.013G142500, Gorai.013G107700, Gorai.008G023500, Gorai.006G264200, Gorai.009G264400,
Gorai.006G158400, Gorai.006G162700, Gorai.011G222700, Gorai.007G116900, Gorai.013G250500, Gorai.011G241400, Gorai.001G188600, Gorai.013G099500, Gorai.004G193700, Gorai.009G313300, Gorai.006G244400, Gorai.003G172400, Gorai.011G209800, Gorai.006G115100, Gorai.003G143200, Gorai.001G240000, Gorai.009G441000, Gorai.007G137500, Gorai.010G085300, Gorai.007G333600, Gorai.002G125100, Gorai.010G124500, Gorai.002G067900, Gorai.005G004000, Gorai.004G183200,
Gorai.004G058300, Gorai.011G150700, Gorai.011G110000, Gorai.008G111300, Gorai.010G225000, Gorai.012G097000, Gorai.008G236800, Gorai.008G139400, Gorai.007G299200, Gorai.007G150100, Gorai.002G127500, Gorai.002G046000, Gorai.009G390300, Gorai.005G255500, Gorai.013G221200, Gorai.003G167800, Gorai.010G034600, Gorai.009G434600, Gorai.004G257200, Gorai.013G132700, Gorai.008G103200, Gorai.008G275400, Gorai.008G090000, Gorai.008G165800, Gorai.002G132100,
Gorai.009G334100, Gorai.010G137900, Gorai.011G172100, Gorai.004G173900, Gorai.006G244800, Gorai.012G170100, Gorai.002G144900, Gorai.011G089000, Gorai.009G235000, Gorai.005G209100, Gorai.001G147400, Gorai.008G127700, Gorai.004G115300, Gorai.009G160100, Gorai.009G268800, Gorai.010G202400, Gorai.012G175300, Gorai.007G047300, Gorai.013G234200, Gorai.003G049700, Gorai.013G037300, Gorai.001G236600, Gorai.002G101300, Gorai.006G114900, Gorai.002G174100,
Gorai.009G281300, Gorai.001G169300, Gorai.010G235000, Gorai.001G038400, Gorai.011G071100, Gorai.007G072300, Gorai.004G096400, Gorai.006G032600, Gorai.009G212200, Gorai.002G021500, Gorai.008G280000, Gorai.011G133600, Gorai.008G266000, Gorai.003G081600, Gorai.013G133200, Gorai.004G110800, Gorai.003G026700, Gorai.002G235100, Gorai.008G133200, Gorai.002G211400, Gorai.003G019700, Gorai.004G139400, Gorai.009G419300, Gorai.009G430700, Gorai.009G027000,
Gorai.008G181200, Gorai.008G006800, Gorai.009G035700, Gorai.009G337200, Gorai.002G193500, Gorai.004G160400, Gorai.009G201900, Gorai.011G272300, Gorai.009G188000, Gorai.012G092500, Gorai.011G047800, Gorai.002G085500, Gorai.008G270500, Gorai.N002200, Gorai.003G071800, Gorai.001G112000, Gorai.012G064200, Gorai.005G197500, Gorai.005G208300, Gorai.005G209300, Gorai.006G087400, Gorai.013G199200, Gorai.007G128100, Gorai.007G055900, Gorai.007G224800,
Gorai.007G280100, Gorai.003G068000, Gorai.001G120200, Gorai.005G268800, Gorai.002G139200, Gorai.008G269900, Gorai.002G228500, Gorai.006G020500, Gorai.008G153800, Gorai.007G198900, Gorai.008G086600, Gorai.013G215300, Gorai.012G001000, Gorai.005G161000, Gorai.009G210300, Gorai.010G137300, Gorai.007G184600, Gorai.007G322500, Gorai.001G107000, Gorai.001G179300, Gorai.009G138600, Gorai.008G060300, Gorai.007G264900, Gorai.009G239700, Gorai.010G076700,
Gorai.010G214800, Gorai.008G275600, Gorai.008G139100, Gorai.011G131600, Gorai.010G219000, Gorai.010G067900, Gorai.002G074400, Gorai.008G058300, Gorai.009G431200, Gorai.008G092300, Gorai.007G325300, Gorai.012G066100, Gorai.006G194200, Gorai.007G315800, Gorai.009G089300, Gorai.001G198900, Gorai.005G230300, Gorai.004G292600, Gorai.005G181700, Gorai.005G120000, Gorai.006G170200, Gorai.006G202700, Gorai.011G153300, Gorai.011G002700, Gorai.009G388500,
Gorai.003G033100, Gorai.006G004800, Gorai.002G094300, Gorai.006G150300, Gorai.006G183600, Gorai.009G122900, Gorai.009G342300, Gorai.005G066900, Gorai.006G085400, Gorai.001G010900, Gorai.012G083400, Gorai.009G319700, Gorai.005G237700, Gorai.013G255600, Gorai.009G289000, Gorai.007G160300, Gorai.013G167700, Gorai.005G045100, Gorai.012G116100, Gorai.010G203600, Gorai.011G058700, Gorai.013G126100, Gorai.001G102000, Gorai.011G174000, Gorai.013G206900,
Gorai.007G157200, Gorai.008G000900, Gorai.001G252100, Gorai.002G171700, Gorai.006G157900, Gorai.011G262700, Gorai.005G191700, Gorai.003G029700, Gorai.004G077600, Gorai.007G215500, Gorai.002G027000, Gorai.009G368600, Gorai.003G036000, Gorai.005G253600, Gorai.005G087200, Gorai.008G222000, Gorai.004G245000, Gorai.001G009800, Gorai.010G050300, Gorai.007G096900, Gorai.006G043600, Gorai.004G139100, Gorai.009G103000, Gorai.004G032400, Gorai.013G043300,
Gorai.001G184600, Gorai.009G262000, Gorai.002G039500, Gorai.004G031000, Gorai.001G052700, Gorai.008G141100, Gorai.006G066700, Gorai.008G018200, Gorai.009G072000, Gorai.010G141400, Gorai.011G031900, Gorai.008G274800, Gorai.013G022700, Gorai.001G274600, Gorai.005G249600, Gorai.008G204300, Gorai.007G169100, Gorai.009G031700, Gorai.006G134300, Gorai.009G421400, Gorai.007G342400, Gorai.005G113500, Gorai.012G039000, Gorai.005G113000, Gorai.001G181500,
Gorai.013G172200, Gorai.002G054400, Gorai.007G152300, Gorai.009G125800, Gorai.007G205700, Gorai.002G249400, Gorai.009G015700, Gorai.009G433800, Gorai.004G031300, Gorai.010G172300, Gorai.013G174900, Gorai.012G114300, Gorai.002G255700, Gorai.008G025400, Gorai.010G083000, Gorai.013G133000, Gorai.003G123100, Gorai.009G182100, Gorai.001G070700, Gorai.003G149100, Gorai.003G025500, Gorai.001G140100, Gorai.009G305800, Gorai.011G129500, Gorai.012G107800,
Gorai.006G049000, Gorai.009G085000, Gorai.010G178200, Gorai.008G254100, Gorai.002G214100, Gorai.002G103100, Gorai.007G359900, Gorai.007G152600, Gorai.007G157300, Gorai.013G260400, Gorai.006G179800, Gorai.008G099400, Gorai.004G259100, Gorai.010G189500, Gorai.006G072300, Gorai.003G138700, Gorai.009G172600, Gorai.013G238900, Gorai.011G182100, Gorai.010G243500, Gorai.001G222300, Gorai.007G279300, Gorai.006G222500, Gorai.007G102300, Gorai.013G159600,
Gorai.001G220600, Gorai.009G441100, Gorai.009G032300, Gorai.006G171200, Gorai.007G101600, Gorai.008G177000, Gorai.007G148500, Gorai.010G077400, Gorai.012G181800, Gorai.013G097100, Gorai.005G114600, Gorai.013G096500, Gorai.002G152400, Gorai.006G023800, Gorai.002G078800, Gorai.005G163700, Gorai.012G082900, Gorai.010G130800, Gorai.009G101700, Gorai.010G036600, Gorai.001G033700, Gorai.009G013800, Gorai.006G017400, Gorai.002G118200, Gorai.009G250700,
Gorai.009G251300, Gorai.011G133500, Gorai.013G023000, Gorai.011G269200, Gorai.009G221400, Gorai.004G160600, Gorai.007G009200, Gorai.006G164500, Gorai.003G172700, Gorai.007G222700, Gorai.005G185200, Gorai.011G102500, Gorai.007G198400, Gorai.005G107300, Gorai.011G012100, Gorai.012G185000, Gorai.008G260400, Gorai.012G092600, Gorai.012G072200, Gorai.009G421200, Gorai.001G105100, Gorai.011G023400, Gorai.006G181800, Gorai.006G027600, Gorai.003G143800,
Gorai.006G242600, Gorai.011G115200, Gorai.007G342800, Gorai.008G277500, Gorai.008G165400, Gorai.009G358400, Gorai.010G009500, Gorai.009G409200, Gorai.007G089800, Gorai.001G122200, Gorai.013G134600, Gorai.007G010500, Gorai.008G238800, Gorai.011G196300, Gorai.012G057800, Gorai.013G227700, Gorai.007G255700, Gorai.001G176500, Gorai.005G147300, Gorai.006G219800, Gorai.007G179700, Gorai.001G017300, Gorai.009G341000, Gorai.001G058500, Gorai.009G094700,
Gorai.004G181500, Gorai.009G111600, Gorai.001G231200, Gorai.009G262200, Gorai.010G220400, Gorai.010G240000, Gorai.011G122400, Gorai.008G167400, Gorai.009G150800, Gorai.013G159000, Gorai.013G042300, Gorai.009G151000, Gorai.004G252000, Gorai.004G108100, Gorai.012G133100, Gorai.004G004700, Gorai.003G178800, Gorai.007G316500, Gorai.003G110800, Gorai.009G134300, Gorai.011G077400, Gorai.012G080300, Gorai.N015100, Gorai.005G159700, Gorai.004G096800,
Gorai.006G079300, Gorai.012G003600, Gorai.007G205500, Gorai.010G219300, Gorai.008G148900, Gorai.004G021000, Gorai.012G144100, Gorai.008G229700, Gorai.006G087500, Gorai.001G139200, Gorai.009G403000, Gorai.009G300000, Gorai.012G161200, Gorai.006G120500, Gorai.008G109400, Gorai.002G166700, Gorai.002G076600, Gorai.007G105500, Gorai.013G227000, Gorai.001G230900, Gorai.006G113400, Gorai.010G144600, Gorai.004G266000, Gorai.010G076600, Gorai.006G241400,
Gorai.002G156800, Gorai.006G217400, Gorai.009G123800, Gorai.005G206500, Gorai.013G149500, Gorai.005G175900, Gorai.011G195700, Gorai.007G169600, Gorai.004G183400, Gorai.008G292000, Gorai.007G069500, Gorai.007G133500, Gorai.005G206600, Gorai.008G024800, Gorai.011G276300, Gorai.007G088200, Gorai.007G024500, Gorai.007G255800, Gorai.013G161300, Gorai.013G092000, Gorai.002G054300, Gorai.004G030000, Gorai.007G191700, Gorai.007G281000, Gorai.007G190200,
Gorai.007G336600, Gorai.003G082600, Gorai.013G155600, Gorai.006G213100, Gorai.004G067600, Gorai.008G203100, Gorai.004G154400, Gorai.013G049500, Gorai.011G209700, Gorai.012G039400, Gorai.011G015900, Gorai.007G047800, Gorai.004G058100, Gorai.004G079500, Gorai.007G171300, Gorai.011G220800, Gorai.008G108300, Gorai.004G025300, Gorai.006G104400, Gorai.004G020800, Gorai.002G081000, Gorai.003G028500, Gorai.007G118500, Gorai.003G066400, Gorai.011G048100,
Gorai.009G218100, Gorai.012G144500, Gorai.008G171100, Gorai.002G008300, Gorai.011G037000, Gorai.010G047100, Gorai.007G300900, Gorai.006G066800, Gorai.009G340700, Gorai.002G182600, Gorai.001G203900, Gorai.008G055000, Gorai.009G225300, Gorai.005G167400, Gorai.010G162400, Gorai.011G049600, Gorai.013G056700, Gorai.005G182600, Gorai.004G097700, Gorai.005G102400, Gorai.008G272300, Gorai.008G265000, Gorai.004G065600, Gorai.004G209500, Gorai.011G078700,
Gorai.004G203900, Gorai.006G142500, Gorai.005G258300, Gorai.001G241000, Gorai.011G118900, Gorai.009G413300, Gorai.003G098500, Gorai.006G201600, Gorai.013G021300, Gorai.004G041800, Gorai.009G244300, Gorai.006G024900, Gorai.006G061700, Gorai.005G211500, Gorai.007G321900, Gorai.004G153100, Gorai.012G044200, Gorai.009G183200, Gorai.006G261600, Gorai.006G233600, Gorai.001G136900, Gorai.005G054000, Gorai.002G015500, Gorai.011G049400, Gorai.005G188700,
Gorai.005G058500, Gorai.009G001000, Gorai.007G028400, Gorai.013G195700, Gorai.012G061200, Gorai.011G266800, Gorai.011G228700, Gorai.010G091700, Gorai.010G094500, Gorai.006G003100, Gorai.008G068900, Gorai.007G068200, Gorai.004G072700, Gorai.008G267600, Gorai.001G003600, Gorai.002G100400, Gorai.009G418400, Gorai.007G053900, Gorai.007G308600, Gorai.009G413600, Gorai.011G194100, Gorai.009G204500, Gorai.009G428100, Gorai.011G272800, Gorai.009G416400,
Gorai.013G251400, Gorai.005G094600, Gorai.007G208800, Gorai.008G278400, Gorai.007G058800, Gorai.004G180200, Gorai.002G099100, Gorai.007G122700, Gorai.009G123900, Gorai.007G011900, Gorai.002G138000, Gorai.009G012400, Gorai.011G194600, Gorai.006G122000, Gorai.013G042500, Gorai.010G089100, Gorai.011G282900, Gorai.008G012800, Gorai.006G082800, Gorai.003G095400, Gorai.013G239400, Gorai.003G186900, Gorai.002G124400, Gorai.002G082500, Gorai.013G117100,
Gorai.010G110000, Gorai.004G079200, Gorai.010G093700, Gorai.006G243000, Gorai.007G113000, Gorai.006G155300, Gorai.004G180000, Gorai.001G239600, Gorai.009G348400, Gorai.003G149000, Gorai.004G211600, Gorai.010G091100, Gorai.007G202000, Gorai.010G198400, Gorai.001G207100, Gorai.007G261500, Gorai.001G191200, Gorai.009G382300, Gorai.008G080600, Gorai.006G008800, Gorai.007G368500, Gorai.005G013800, Gorai.004G168200, Gorai.004G021100, Gorai.010G103600,
Gorai.005G147500, Gorai.009G117700, Gorai.004G218200, Gorai.005G193000, Gorai.011G061500, Gorai.006G267800, Gorai.012G068200, Gorai.006G156200, Gorai.012G091500, Gorai.009G288900, Gorai.005G262500, Gorai.010G072900, Gorai.005G129700, Gorai.008G074200, Gorai.002G216200, Gorai.005G001500, Gorai.002G151400, Gorai.006G052600, Gorai.005G179400, Gorai.011G180900, Gorai.009G253100, Gorai.010G171500, Gorai.005G234900, Gorai.002G143900, Gorai.012G041400,
Gorai.009G208400, Gorai.002G043800, Gorai.003G037400, Gorai.010G116200, Gorai.008G000400, Gorai.002G069000, Gorai.007G068900, Gorai.004G003900, Gorai.008G164200, Gorai.002G137100, Gorai.007G010200, Gorai.013G085900, Gorai.010G067700, Gorai.013G179800, Gorai.001G070300, Gorai.011G109400, Gorai.011G140800, Gorai.011G160600, Gorai.002G252200, Gorai.010G193600, Gorai.012G038300, Gorai.009G338600, Gorai.011G284500, Gorai.005G057000, Gorai.004G275500,
Gorai.011G161900, Gorai.007G200900, Gorai.007G024600, Gorai.013G151900, Gorai.013G046600, Gorai.013G235000, Gorai.009G034700, Gorai.011G124200, Gorai.013G040500, Gorai.003G015100, Gorai.010G007300, Gorai.005G097800, Gorai.002G119500, Gorai.007G156700, Gorai.010G236300, Gorai.007G247500, Gorai.001G193700, Gorai.008G005000, Gorai.011G174400, Gorai.007G182200, Gorai.001G213300, Gorai.004G263200, Gorai.013G165800, Gorai.004G084600, Gorai.007G118200,
Gorai.011G009900, Gorai.013G093900, Gorai.012G173700, Gorai.008G137500, Gorai.009G055400, Gorai.006G209400, Gorai.013G024000, Gorai.005G157200, Gorai.011G182000, Gorai.010G203700, Gorai.006G061000, Gorai.009G270300, Gorai.001G198100, Gorai.011G224000, Gorai.010G101000, Gorai.002G063500, Gorai.001G191000, Gorai.010G180900, Gorai.008G043000, Gorai.008G134300, Gorai.007G123500, Gorai.008G123800, Gorai.013G248900, Gorai.001G121000, Gorai.005G105400,
Gorai.009G044200, Gorai.008G171600, Gorai.011G279900, Gorai.003G097600, Gorai.010G219700, Gorai.012G021700, Gorai.002G230900, Gorai.005G084700, Gorai.010G051900, Gorai.009G030200, Gorai.008G093600, Gorai.007G337900, Gorai.010G176200, Gorai.008G112800, Gorai.006G259600, Gorai.011G213700, Gorai.002G254700, Gorai.009G278700, Gorai.010G070100, Gorai.009G175300, Gorai.004G075200, Gorai.002G199000, Gorai.004G075500, Gorai.002G080700, Gorai.007G086400,
Gorai.009G200100, Gorai.013G253600, Gorai.003G186500, Gorai.012G145100, Gorai.011G129000, Gorai.010G204500, Gorai.008G233800, Gorai.012G154900, Gorai.008G296300, Gorai.006G204900, Gorai.009G223800, Gorai.004G018000, Gorai.012G034500, Gorai.004G220200, Gorai.004G018100, Gorai.009G214300, Gorai.009G376800, Gorai.013G264900, Gorai.011G186600, Gorai.007G037800, Gorai.007G164700, Gorai.002G256300, Gorai.009G161100, Gorai.009G293700, Gorai.004G070800,
Gorai.013G067800, Gorai.012G147000, Gorai.009G142500, Gorai.009G438000, Gorai.010G069400, Gorai.004G097200, Gorai.004G028600, Gorai.012G029400, Gorai.004G226900, Gorai.010G109700, Gorai.004G078400, Gorai.001G026600, Gorai.011G120900, Gorai.010G074600, Gorai.001G005800, Gorai.008G252600, Gorai.006G171600, Gorai.002G011800, Gorai.004G286700, Gorai.013G071400, Gorai.012G061100, Gorai.004G107600, Gorai.005G234200, Gorai.005G038300, Gorai.008G017700,
Gorai.002G004800, Gorai.009G009500, Gorai.011G175700, Gorai.010G018400, Gorai.008G091700, Gorai.012G009100, Gorai.008G052600, Gorai.004G058600, Gorai.009G396800, Gorai.006G055800, Gorai.008G254400, Gorai.003G015800, Gorai.013G029000, Gorai.012G110700, Gorai.002G132500, Gorai.008G069800, Gorai.004G194500, Gorai.006G109100, Gorai.013G158700, Gorai.001G133600, Gorai.010G215800, Gorai.004G175600, Gorai.010G218400, Gorai.006G031600, Gorai.004G288000,
Gorai.005G109900, Gorai.007G019600, Gorai.006G031300, Gorai.002G057500, Gorai.005G203800, Gorai.011G112000, Gorai.001G094500, Gorai.010G175700, Gorai.009G450100, Gorai.003G175100, Gorai.010G142300, Gorai.008G000700, Gorai.010G247200, Gorai.010G167000, Gorai.012G143900, Gorai.002G101100, Gorai.009G332200, Gorai.005G138800, Gorai.009G104100, Gorai.004G083800, Gorai.004G215200, Gorai.004G163800, Gorai.008G283500, Gorai.001G109300, Gorai.013G146100,
Gorai.013G011400, Gorai.009G420200, Gorai.004G276000, Gorai.011G105400, Gorai.008G189000, Gorai.001G141000, Gorai.013G264500, Gorai.005G073700, Gorai.003G103400, Gorai.003G047500, Gorai.010G052900, Gorai.002G153000, Gorai.007G331500, Gorai.007G092400, Gorai.005G255600, Gorai.005G079400, Gorai.008G228200, Gorai.007G319400, Gorai.012G052100, Gorai.010G185900, Gorai.002G218000, Gorai.009G043000, Gorai.005G255200, Gorai.008G123100, Gorai.009G297700,
Gorai.011G111800, Gorai.011G179000, Gorai.012G118700, Gorai.004G267800, Gorai.004G109500, Gorai.004G077100, Gorai.003G065000, Gorai.001G216300, Gorai.009G212600, Gorai.009G417500, Gorai.004G220800, Gorai.004G163100, Gorai.001G055700, Gorai.005G060800, Gorai.004G142200, Gorai.011G175300, Gorai.009G224000, Gorai.008G216700, Gorai.009G144200, Gorai.003G056400, Gorai.005G093100
